A KEGG organism pathway
Organism: Heterocephalus glaber (naked mole-rat) (Eukaryotes > Animals > Mammals > Rodents)
Genes are placed on KEGG's reference pathway by orthology. The organism may not use every step.

[Interactions and regulation (reference wiring, genes placed by orthology)]
* Key: -> activation, -| inhibition, => induced expression, =| repressed expression, --- binding, -+- dissociation, ..> indirect effect, -/- lost interaction, ... state change.
* Cd46 --- Msn
* Rigi -> Mavs
* Mavs -> Traf3; Chuk/Ikbkb/Ikbkg
* Traf3 -> the complex of Ikbke + Tbk1
* the complex of Ikbke + Tbk1 -> Irf3 (phosphorylation)
* Irf3 => LOC101697163; Ifnb1/LOC101723869
* Chuk/Ikbkb/Ikbkg -> Nfkbib/Nfkbia
* Ifih1 -> Mavs
* Nfkb1/Rela => LOC101697163; Ifnb1/LOC101723869
* Tlr2/Tlr4 -> Myd88
* Myd88 -> Irak1/Irak4
* Irak1/Irak4 -> Traf6
* Traf6 -> the complex of Map3k7 + Tab2
* the complex of Map3k7 + Tab2 -> Chuk/Ikbkb/Ikbkg (phosphorylation)
* the complex of Map3k7 + Tab2 -> Mapk9/Mapk10/Mapk8 (indirect effect)
* Mapk9/Mapk10/Mapk8 -> Jun/Fos
* Jun/Fos => Il1a/Il1b; Il6; Il12a/Il12b
* Tlr7/Tlr9 -> Myd88
* Irak1/Irak4 -> Irf7
* Irf7 => LOC101697163; Ifnb1/LOC101723869
* Ifnb1/LOC101697163/LOC101723869 -> Ifnar1/Ifnar2
* Ifnar1/Ifnar2 --- Jak1/Tyk2
* Jak1/Tyk2 -> Stat1/Stat2 (phosphorylation)
* Stat1/Stat2 --- Irf9
* Irf9 => Oas2/Oas1; Adar; Eif2ak2
* Rack1 --- Ifnar1/Ifnar2; Stat1/Stat2
* Tnfaip3/101707330 [TNFAIP3] -| Traf6
* Nfkb1/Rela => Il1a/Il1b; Il6; Il12a/Il12b
* Eif2ak2 phosphorylates Eif2s1
* Faslg -> Fas
* Fas -> Fadd
* Fadd -> Casp8
* Casp8 -> Casp3/LOC101696390/101723884 [CASP3]; Bid/LOC101722472
* Bid/LOC101722472 -> Bax; Bak1
* Rchy1 -| Tp53 (ubiquitination)
* Tp73 => Bbc3
* Tradd -> Fadd
* Bad -| Bcl2; Bcl2l1/101720105 [BCL2L1]
* Bcl2 -| Bax; Bak1
* Cycs group (Cycs, 101697060 [CYC], 101698192 [CYC], 101700356 [CYC], 101704529 [CYC], 101704956 [CYC], 101706454 [CYC], 101711005 [CYC], 101713105 [CYC], 101721536 [CYC], 101723798 [CYC], 101724567 [CYC]) -> Casp9
* Casp9 -> Casp3/LOC101696390/101723884 [CASP3]
* Apaf1 -> Casp9
* Cdkn1b -| the complex of Ccnd1 group (Ccnd1, Ccnd2, Ccnd3, Ccne2, Ccne1) + Cdk4/Cdk6/Cdk2
* Il2 -> Il2ra/Il2rb/Il2rg
* Il2ra/Il2rb/Il2rg --- Jak1/Jak3
* Jak1/Jak3 -> Stat3/Stat5b (phosphorylation)
* Cd28 -> Pik3r1 group (Pik3r1, Pik3r3, Pik3r2, Pik3ca, Pik3cd, Pik3cb) (indirect effect)
* Pik3r1 group -> Phosphatidylinositol-3,4,5-trisphosphate
* Phosphatidylinositol-3,4,5-trisphosphate -> Akt1/Akt3/Akt2
* Akt1/Akt3/Akt2 -| Gsk3b (phosphorylation)
* Cblb -| Pik3r1 group (ubiquitination)
* Slamf1 -| Il12a/Il12b (repression)
* Fcgr2b -| Il12a/Il12b (repression)

[Genes]
* Pik3ca (101711934): phosphatidylinositol-4,5-bisphosphate 3-kinase catalytic subunit alpha [K00922; EC 2.7.1.153]
* Pik3cd (101712941): phosphatidylinositol-4,5-bisphosphate 3-kinase catalytic subunit delta [K00922; EC 2.7.1.153]
* Pik3cb (101715249): phosphatidylinositol-4,5-bisphosphate 3-kinase catalytic subunit beta [K00922; EC 2.7.1.153]
* Apaf1 (101706721): apoptotic peptidase activating factor 1 [K02084]
* Cdk4 (101702608): cyclin dependent kinase 4 [K02089; EC 2.7.11.22]
* Cdk6 (101719908): cyclin dependent kinase 6 [K02091; EC 2.7.11.22]
* Bad (101726042): BCL2 associated agonist of cell death [K02158]
* Bax (101713575): BCL2 associated X, apoptosis regulator [K02159]
* Bcl2 (101701667): BCL2, apoptosis regulator [K02161]
* LOC101696390 (101696390): caspase-3 [K02187; EC 3.4.22.56]
* Casp3 (101712867): caspase 3 [K02187; EC 3.4.22.56]
* 101723884: caspase-3-like [K02187; EC 3.4.22.56]
* Cdk2 (101725353): cyclin dependent kinase 2 [K02206; EC 2.7.11.22]
* Fadd (101709972): Fas associated via death domain [K02373]
* Nfkb1 (101696485): nuclear factor kappa B subunit 1 [K02580]
* Nfkbib (101717375): NFKB inhibitor beta [K02581]
* Pik3r1 (101703691): phosphoinositide-3-kinase regulatory subunit 1 [K02649]
* Pik3r3 (101717096): phosphatidylinositol 3-kinase regulatory subunit gamma [K02649]
* Pik3r2 (101718815): phosphoinositide-3-kinase regulatory subunit 2 [K02649]
* Gsk3b (101701301): glycogen synthase kinase 3 beta [K03083; EC 2.7.11.26]
* 101704753: casein kinase II subunit alpha-like [K03097; EC 2.7.11.1]
* Csnk2a2 (101717615): casein kinase 2 alpha 2 [K03097; EC 2.7.11.1]
* Csnk2a1 (101724504): casein kinase 2 alpha 1 [K03097; EC 2.7.11.1]
* Csnk2b (101707338): casein kinase 2 beta [K03115]
* Tradd (101721567): TNFRSF1A associated via death domain [K03171]
* Traf3 (101718736): TNF receptor associated factor 3 [K03174]
* Traf6 (101697126): TNF receptor associated factor 6 [K03175; EC 2.3.2.27]
* Eif2s1 (101723170): eukaryotic translation initiation factor 2 subunit alpha [K03237]
* Eif3h (101703839): eukaryotic translation initiation factor 3 subunit H [K03247]
* Hspa1l (101699805): heat shock 70 kDa protein 1-like [K03283]
* Hspa1a (101700637): heat shock 70 kDa protein 1B [K03283]
* Hspa6 (101701238): heat shock protein family A (Hsp70) member 6 [K03283]
* Hspa8 (101708313): heat shock protein family A (Hsp70) member 8 [K03283]
* Cd46 (101704640): CD46 molecule [K04007]
* Fos (101718383): Fos proto-oncogene, AP-1 transcription factor subunit [K04379]
* Il1a (101703933): interleukin 1 alpha [K04383]
* Faslg (101698642): Fas ligand [K04389]
* Fas (101704746): Fas cell surface death receptor [K04390]
* Casp8 (101702773): caspase 8 [K04398; EC 3.4.22.61]
* Casp9 (101702898): caspase 9 [K04399; EC 3.4.22.62]
* Tab2 (101698406): TGF-beta activated kinase 1/MAP3K7 binding protein 2 [K04404]
* Map3k7 (101718269): mitogen-activated protein kinase kinase kinase 7 [K04427; EC 2.7.11.25]
* Mapk9 (101698286): mitogen-activated protein kinase 9 [K04440; EC 2.7.11.24]
* Mapk10 (101712980): mitogen-activated protein kinase 10 [K04440; EC 2.7.11.24]
* Mapk8 (101715259): mitogen-activated protein kinase 8 [K04440; EC 2.7.11.24]
* Jun (101722197): Jun proto-oncogene, AP-1 transcription factor subunit [K04448]
* Tp53 (101701769): tumor protein p53 [K04451]
* Akt1 (101700695): AKT serine/threonine kinase 1 [K04456; EC 2.7.11.1]
* Akt3 (101701289): AKT serine/threonine kinase 3 [K04456; EC 2.7.11.1]
* Akt2 (101719164): AKT serine/threonine kinase 2 [K04456; EC 2.7.11.1]
* Chuk (101719306): conserved helix-loop-helix ubiquitous kinase [K04467; EC 2.7.11.10]
* Ccnd1 (101712621): cyclin D1 [K04503]
* Il1b (101704309): interleukin 1 beta [K04519]
* Bcl2l1 (101713410): BCL2 like 1 [K04570]
* 101720105: bcl-2-like protein 1 [K04570]
* Stat3 (101721899): signal transducer and activator of transcription 3 [K04692]
* Irf9 (101701338): interferon regulatory factor 9 [K04693]
* Bid (101710493): BH3 interacting domain death agonist [K04726]
* LOC101722472 (101722472): BH3 interacting domain death agonist [K04726]
* Myd88 (101712637): myeloid differentiation primary response 88 [K04729]
* Irak1 (101699021): interleukin 1 receptor associated kinase 1 [K04730; EC 2.7.11.1]
* Irak4 (101698190): interleukin 1 receptor associated kinase 4 [K04733; EC 2.7.11.1]
* Nfkbia (101709256): NFKB inhibitor alpha [K04734]
* Rela (101716738): RELA proto-oncogene, NF-kB subunit [K04735]
* Il2ra (101696651): interleukin 2 receptor subunit alpha [K05068]
* Il2rb (101726369): interleukin 2 receptor subunit beta [K05069]
* Il2rg (101715243): interleukin 2 receptor subunit gamma [K05070]
* Ifnar1 (101724158): interferon alpha and beta receptor subunit 1 [K05130]
* Ifnar2 (101722391): interferon alpha and beta receptor subunit 2 [K05131]
* Tlr7 (101705918): toll like receptor 7 [K05404]
* Il6 (101702602): interleukin 6 [K05405]
* Il12a (101701392): interleukin 12A [K05406]
* Tbk1 (101713766): TANK binding kinase 1 [K05410; EC 2.7.11.10]
* Irf3 (101722762): interferon regulatory factor 3 [K05411]
* LOC101697163 (101697163): interferon alpha-4-like [K05414]
* Ifnb1 (101699042): interferon beta 1 [K05415]
* LOC101723869 (101723869): interferon beta-like [K05415]
* Il12b (101701309): interleukin 12B [K05425]
* Il2 (101720581): interleukin 2 [K05429]
* Msn (101712509): moesin [K05763]
* Cd3d (101712534): CD3d molecule [K06450]
* Cd3e (101711464): CD3e molecule [K06451]
* Cd3g (101712197): CD3g molecule [K06452]
* Cd28 (101699716): CD28 molecule [K06470]
* Slamf1 (101714233): signaling lymphocytic activation molecule family member 1 [K06536]
* Cd209 (101700634): CD209 antigen-like protein E [K06563]
* Cdkn1b (101698721): cyclin dependent kinase inhibitor 1B [K06624]
* Ccne2 (101701725): cyclin E2 [K06626]
* Ccne1 (101711961): cyclin E1 [K06626]
* Ikbkb (101711077): inhibitor of nuclear factor kappa B kinase subunit beta [K07209; EC 2.7.11.10]
* Ikbkg (101712077): inhibitor of nuclear factor kappa B kinase subunit gamma [K07210]
* Ikbke (101697947): inhibitor of nuclear factor kappa B kinase subunit epsilon [K07211; EC 2.7.11.10]
* Rab9a (101723245): RAB9A, member RAS oncogene family [K07899]
* Rab9b (101698893): RAB9B, member RAS oncogene family [K07900]
* 101697060: cytochrome c [K08738]
* 101698192: cytochrome c [K08738]
* 101700356: cytochrome c [K08738]
* 101704529: cytochrome c [K08738]
* 101704956: cytochrome c [K08738]
* 101706454: cytochrome c [K08738]
* 101711005: cytochrome c [K08738]
* 101713105: cytochrome c [K08738]
* Cycs (101718508): cytochrome c [K08738]
* 101721536: cytochrome c [K08738]
* 101723798: cytochrome c [K08738]
* 101724567: cytochrome c [K08738]
* Irf7 (101710824): interferon regulatory factor 7 [K09447]
* Bbc3 (101714844): BCL2 binding component 3 [K10132]
* Rchy1 (101700191): ring finger and CHY zinc finger domain containing 1 [K10144; EC 2.3.2.27]
* Tp73 (101716466): tumor protein p73 [K10148]
* Ccnd2 (101721480): cyclin D2 [K10151]
* Ccnd3 (101708062): cyclin D3 [K10152]
* Tlr2 (101724657): toll like receptor 2 [K10159]
* Tlr4 (101715916): toll like receptor 4 [K10160]
* Tlr9 (101715478): toll like receptor 9 [K10161]
* 101714129: T-cell receptor beta-1 chain C region [K10785]
* Jak1 (101710283): Janus kinase 1 [K11217; EC 2.7.10.2]
* Jak3 (101715472): Janus kinase 3 [K11218; EC 2.7.10.2]
* Tyk2 (101715782): tyrosine kinase 2 [K11219; EC 2.7.10.2]
* Stat1 (101718902): signal transducer and activator of transcription 1 [K11220]
* Stat2 (101707295): signal transducer and activator of transcription 2 [K11221]
* Stat5b (101722721): signal transducer and activator of transcription 5B [K11224]
* 101707330: tumor necrosis factor alpha-induced protein 3-like [K11859; EC 3.4.19.12]
* Tnfaip3 (101707725): tumor necrosis factor alpha-induced protein 3 [K11859; EC 3.4.19.12]
* Fcgr2b (101704179): Fc fragment of IgG receptor IIb [K12560]
* Rigi (101717131): DExD/H-box helicase 58 [K12646; EC 5.6.2.6]
* Ifih1 (101721395): interferon induced with helicase C domain 1 [K12647; EC 5.6.2.6]
* Mavs (101703437): mitochondrial antiviral-signaling protein [K12648]
* Adar (101722209): adenosine deaminase, RNA specific [K12968; EC 3.5.4.37]
* Bak1 (101707336): BCL2 antagonist/killer 1 [K14021]
* Oas2 (101698818): 2'-5'-oligoadenylate synthetase 2 [K14216; EC 2.7.7.84]
* Oas1 (101699903): 2'-5'-oligoadenylate synthetase 1 [K14216; EC 2.7.7.84]
* Rack1 (101715834): receptor for activated C kinase 1 [K14753]
* Eif2ak2 (101724844): eukaryotic translation initiation factor 2 alpha kinase 2 [K16195; EC 2.7.11.1]
* Cblb (101719173): Cbl proto-oncogene B [K22517; EC 2.3.2.27]

Name of this pathway: Measles - Heterocephalus glaber (naked mole-rat)
KEGG pathway hgl05162
Class: Human Diseases > Infectious disease: viral
